2692424.3 (emmamglass/ProbioticsAndWomensHealth): Chlorocyclohexane and chlorobenzene degradation
Organism: Acidiluteibacter ferrifornacis
9 reactions and 6 genes.
The model file names no subsystems; reactions are grouped by the subsystem or pathway that their identifiers have in BiGG, VMH, KEGG or MetaCyc, so a group may be only a fragment of its pathway.
The model names genes by KEGG entries, such as cyc:PCC7424_1898. These are probably homologs, not this organism's own genes.

- trans-4-Carboxymethylenebut-2-en-4-olide + H2O <=> Maleylacetate + H+ in the cytosol. 4-carboxymethylenebut-2-en-4-olide lactonohydrolase (EC 3.1.1.45), encoded by cyc:PCC7424_1898 or pcv:BCS7_00720 or thc:TCCBUS3UF1_17280 or glp:Glo7428_0080.
- 4-Carboxymethylenebut-2-en-4-olide + H2O <=> H+ + Maleylacetate in the cytosol. 4-Carboxymethylenebut-2-en-4-olide lactonohydrolase (EC 3.1.1.45), encoded by cyc:PCC7424_1898 or pcv:BCS7_00720 or thc:TCCBUS3UF1_17280 or glp:Glo7428_0080.
- 2,5-Dichloro-carboxymethylenebut-2-en-4-olide + H2O => 2,5-Dichloro-4-oxohex-2-enedioate + H+ in the cytosol. 4-carboxymethylenebut-2-en-4-olide lactonohydrolase (EC 3.1.1.45), encoded by cyc:PCC7424_1898 or pcv:BCS7_00720 or thc:TCCBUS3UF1_17280 or glp:Glo7428_0080.
- 2,3,5-Trichlorodienelactone + H2O => 2,3,5-Trichloromaleylacetate + H+ in the cytosol. 2,3,5-trichlorodienelactone lactonohydrolase (EC 3.1.1.45), encoded by cyc:PCC7424_1898 or pcv:BCS7_00720 or thc:TCCBUS3UF1_17280 or glp:Glo7428_0080.
- Protoanemonin + H2O <=> cis-Acetylacrylate + H+ in the cytosol. Protoanemonin lactonohydrolase (EC 3.1.1.45), encoded by cyc:PCC7424_1898 or pcv:BCS7_00720 or thc:TCCBUS3UF1_17280 or glp:Glo7428_0080.
- 1,3,4,6-Tetrachloro-1,4-cyclohexadiene + H2O <=> H+ + Cl- + 2,4,5-Trichloro-2,5-cyclohexadiene-1-ol in the cytosol. 1,3,4,6-Tetrachloro-1,4-cyclohexadiene chlorohydrolase (EC 3.8.1.5), encoded by dia:Dtpsy_1592 or fpf:DCC35_15940.
- 2,4,5-Trichloro-2,5-cyclohexadiene-1-ol + H2O <=> 2,5-Dichloro-2,5-cyclohexadiene-1,4-diol + H+ + Cl- in the cytosol. LINB2-RXN (EC 3.8.1.5), encoded by dia:Dtpsy_1592 or fpf:DCC35_15940.
- beta-BHC + H2O <=> beta-2,3,4,5,6-Pentachlorocyclohexanol + H+ + Cl- in the cytosol. beta-hexachlorocyclohexane halidohydrolase (EC 3.8.1.5), encoded by dia:Dtpsy_1592 or fpf:DCC35_15940.
- H2O + beta-2,3,4,5,6-Pentachlorocyclohexanol <=> beta-2,3,5,6-Tetrachloro-1,4-cyclohexanediol + H+ + Cl- in the cytosol. beta-2,3,4,5,6-Pentachlorocyclohexanol halidohydrolase (EC 3.8.1.5), encoded by dia:Dtpsy_1592 or fpf:DCC35_15940.